Sulfur metabolism - Christensenella minuta
KEGG pathway cmiu00920
Organism: Christensenella minuta (Prokaryotes > Bacteria > Clostridia > Christensenella)
Projected from a reference pathway through KEGG orthologs, so not all of it need apply to this organism.
Class: Metabolism > Energy metabolism

[Cysteine biosynthesis, serine => cysteine (module M00021, complete in this genome)]
(1) L-Serine => O-Acetyl-L-serine. L-Serine + Acetyl-CoA <=> O-Acetyl-L-serine + CoA (R00586, EC 2.3.1.30). Catalysed by serine O-acetyltransferase: B1H56_05480.
(2) O-Acetyl-L-serine + Hydrogen sulfide => L-Cysteine. O-Acetyl-L-serine + Hydrogen sulfide <=> L-Cysteine + Acetate (R00897, EC 2.5.1.47). Catalysed by cysteine synthase: cysK (B1H56_02330), cysK (B1H56_02410), cysK (B1H56_05460).

[Further reactions]
* 3'-Phosphoadenylyl sulfate => Adenylyl sulfate. 3'-Phosphoadenylyl sulfate + H2O <=> Adenylyl sulfate + Orthophosphate (R00508, EC 3.1.3.7). Catalysed by bifunctional oligoribonuclease and PAP phosphatase NrnA: B1H56_03425.
* Thiosulfate => Sulfite. Thiosulfate + Cyanide ion <=> Sulfite + Thiocyanate (R01931, EC 2.8.1.1). Catalysed by thiosulfate sulfurtransferase: B1H56_02150.
* L-Homoserine => O-Succinyl-L-homoserine. Succinyl-CoA + L-Homoserine <=> CoA + O-Succinyl-L-homoserine (R01777, EC 2.3.1.46). Catalysed by homoserine O-succinyltransferase/O-acetyltransferase: B1H56_05465.

[Modules complete in this genome]
* Cysteine biosynthesis, serine => cysteine (M00021)
